Glyoxylate Metabolism in Desulfitibacter alkalitolerans DSM 16504
Subsystem of EMBL GEMs Desulfitibacter alkalitolerans DSM 16504, a genome-scale metabolic model of Desulfitibacter alkalitolerans DSM 16504. It holds 3 reactions and 2 genes.
The model file names no subsystems; reactions are grouped by the subsystem or pathway that their identifiers have in BiGG, VMH, KEGG or MetaCyc, so a group may be only a fragment of its pathway.

1. Glycerate kinase, EC 2.7.1.31
   ATP + (R)-Glycerate → 3-Phospho-D-glycerate + ADP + H+  (cytosol)
   Genes: WP_028307695.1

2. Glycolate dehydrogenase (NAD), EC 1.1.1.79
   Glyoxylate + H+ + NADH → Glycolate + NAD+  (cytosol)
   Genes: WP_028307916.1

3. Glycolate dehydrogenase (NADP), EC 1.1.1.79
   Glyoxylate + H+ + NADPH → Glycolate + NADP+  (cytosol)
   Genes: WP_028307916.1